Organism: Pararhizobium mangrovi. Proteins placed by automatic annotation (unreviewed entries).

Sub-pathway: XMP from xanthine
Step 1 of 1: xanthine phosphoribosyltransferase (EC 2.4.2.22); hypoxanthine phosphoribosyltransferase (EC 2.4.2.8). Genes: gpt (FJU11_15525, A0A506TY84)
  XMP + diphosphate = xanthine + 5-phospho-alpha-D-ribose 1-diphosphate [RHEA:10800]
  GMP + diphosphate = guanine + 5-phospho-alpha-D-ribose 1-diphosphate [RHEA:25424]
  IMP + diphosphate = hypoxanthine + 5-phospho-alpha-D-ribose 1-diphosphate [RHEA:17973]

Pathway: XMP biosynthesis via salvage pathway (purine metabolism) in Pararhizobium mangrovi.
